# Cysteine and methionine metabolism - Pseudomonas viridinivis
KEGG pathway pvii00270
Organism: Pseudomonas viridinivis (Prokaryotes > Bacteria > other Gammaproteobacteria > Pseudomonas)
Genes are placed on KEGG's reference pathway by orthology. The organism may not use every step.
Only part of this genome's gene assignments is listed here.
Class: Metabolism > Amino acid metabolism

Methionine degradation (module M00035, partly present):
(1) L-Methionine => S-Adenosyl-L-methionine. Orthophosphate + Diphosphate + S-Adenosyl-L-methionine <=> ATP + L-Methionine + H2O (R00177, EC 2.5.1.6). Catalysed by S-adenosylmethionine synthetase: metK (AABC73_27045).
(2) S-Adenosyl-L-methionine => S-Adenosyl-L-homocysteine. Reaction R04858.
(3) S-Adenosyl-L-homocysteine => L-Homocysteine. S-Adenosyl-L-homocysteine + H2O <=> Adenosine + L-Homocysteine (R00192, EC 3.13.2.1). Catalysed by adenosylhomocysteinase: ahcY (AABC73_27105).
(4) L-Serine + L-Homocysteine => L-Cystathionine. L-Serine + L-Homocysteine <=> L-Cystathionine + H2O (R01290, EC 4.2.1.22). Catalysed by cystathionine beta-synthase: AABC73_17215.

Further reactions:
* S-Adenosyl-L-methionine => S-Adenosylmethioninamine. S-Adenosyl-L-methionine + H+ <=> S-Adenosylmethioninamine + CO2 (R00178, EC 4.1.1.50). Catalysed by S-adenosylmethionine decarboxylase: speD (AABC73_03815).
* S-Methyl-5-thio-D-ribose 1-phosphate <=> S-Methyl-5-thio-D-ribulose 1-phosphate (R04420, EC 5.3.1.23). Catalysed by methylthioribose-1-phosphate isomerase: mtnA (AABC73_21500).
* 4-Phospho-L-aspartate => L-Aspartate 4-semialdehyde. L-Aspartate 4-semialdehyde + Orthophosphate + NADP+ <=> 4-Phospho-L-aspartate + NADPH + H+ (R02291, EC 1.2.1.11). Catalysed by aspartate-semialdehyde dehydrogenase: asd (AABC73_19005).
* L-Serine <=> O-Acetyl-L-serine. L-Serine + Acetyl-CoA <=> O-Acetyl-L-serine + CoA (R00586, EC 2.3.1.30). Catalysed by serine O-acetyltransferase: cysE (AABC73_06205), epsC (AABC73_28560).
* (S)-2-Aminobutanoate => gamma-L-Glutamyl-L-2-aminobutyrate. ATP + L-Glutamate + (S)-2-Aminobutanoate <=> ADP + Orthophosphate + gamma-L-Glutamyl-L-2-aminobutyrate (R10993, EC 6.3.2.2). Catalysed by glutamate---cysteine ligase: gshA (AABC73_28450).
* O-Phospho-L-serine <=> 3-Phosphonooxypyruvate. O-Phospho-L-serine + 2-Oxoglutarate <=> 3-Phosphonooxypyruvate + L-Glutamate (R04173, EC 2.6.1.52). Catalysed by phosphoserine aminotransferase: serC (AABC73_21490).
* O-Acetyl-L-serine => S-Sulfo-L-cysteine. O-Acetyl-L-serine + Thiosulfate <=> S-Sulfo-L-cysteine + Acetate (R03132, EC 2.5.1.144). Catalysed by S-sulfo-L-cysteine synthase (O-acetyl-L-serine-dependent): cysM (AABC73_21785).
